Glutathione biosynthesis in Erwinia piriflorinigrans CFBP 5888

Class: Sulfur metabolism. Proteins placed by automatic annotation (unreviewed entries).

Sub-pathway: glutathione from L-cysteine and L-glutamate
Step 1 of 2: glutamate--cysteine ligase (EC 6.3.2.2). Genes: gshA (EPIR_0890, V5Z5G1)
  L-cysteine + L-glutamate + ATP = gamma-L-glutamyl-L-cysteine + ADP + phosphate + H(+) [RHEA:13285]
Step 2 of 2: glutathione synthase (EC 6.3.2.3). Genes: gshB (EPIR_0678, V5Z512)
  gamma-L-glutamyl-L-cysteine + glycine + ATP = glutathione + ADP + phosphate + H(+) [RHEA:13557]
